Reactions with no subsystem in unclassified Clostridiales 4 (metagenomic species pangenome msp_0796) (part 1 of 2)
Subsystem of Gut microbiome atlas model msp_0796, a genome-scale metabolic model of unclassified Clostridiales 4 (metagenomic species pangenome msp_0796). It holds 390 reactions.

1. Triphosphate phosphohydrolase (rxn00106), EC 3.6.1.25, 3.6.1.1
   Phosphate + PPi → H2O + Triphosphate  (cytosol)

2. ATP:polyphosphate phosphotransferase (rxn00104), EC 2.7.4.1
   ADP + H+ + Triphosphate → ATP + PPi  (cytosol)

3. adenylate kinase (Inorganic triphosphate) (rxn10052), EC 2.7.4.3
   AMP + H+ + Triphosphate ⇌ ADP + PPi  (cytosol)

4. S-Adenosyl-L-homocysteine aminohydrolase (rxn00142), EC 3.5.4.28
   NH3 + S-Inosyl-L-homocysteine → H2O + S-Adenosyl-homocysteine + H+  (cytosol)

5. uroporphyrinogen methyltransferase (rxn09557), EC 2.1.1.107
   2 S-Adenosyl-L-methionine + UroporphyrinogenIII ⇌ 2 S-Adenosyl-homocysteine + 4 H+ + Sirohydrochlorin  (cytosol)

6. sirohydrochlorin ferrochelatase (rxn12221)
   Fe2+ + Sirohydrochlorin ⇌ 2 H+ + Siroheme  (cytosol)

7. Biomass_Bacteria
   54.613 H2O + 59.98 ATP + 0.001787 NAD + 4.5e-05 NADH + 0.000335 NADPH + 0.000112 NADP + 0.000168 CoA + 0.01128 NH3 + 0.000223 FAD + 0.000223 Pyridoxal phosphate + 0.000223 S-Adenosyl-L-methionine + 0.000279 Acetyl-CoA + 0.2557 L-Glutamate + 0.000223 Heme + 0.003008 Mn2+ + 0.5953 Glycine + 0.003008 Zn2+ + 0.4991 L-Alanine + 0.2091 GTP + 0.3334 L-Lysine + 0.2342 L-Aspartate + 0.000223 GSH + 0.00376 Sulfate + 0.2874 L-Arginine + 0.1298 CTP + 0.2557 L-Glutamine + 0.2097 L-Serine + 0.000223 TPP + 0.003008 Cu2+ + 0.1493 L-Methionine + 0.1401 UTP + 0.004512 Ca2+ + 0.05523 L-Tryptophan + 0.18 L-Phenylalanine + 0.134 L-Tyrosine + 3.1e-05 Malonyl-CoA + 9.8e-05 Succinyl-CoA + 0.08899 L-Cysteine + 0.000223 Tetrahydrofolate + 0.004512 Cl- + 0.4378 L-Leucine + 0.02481 dATP + 0.03327 Putrescine + 0.0921 L-Histidine + 0.000223 5-10-Methylenetetrahydrofolate + 0.2148 L-Proline + 0.2342 L-Asparagine + 0.003008 Co2+ + 0.4119 L-Valine + 0.2465 L-Threonine + 0.000223 10-Formyltetrahydrofolate + 0.000223 Chorismate + 0.000223 Riboflavin + 0.02561 dGTP + 0.007519 Mg + 0.006744 Spermidine + 0.2823 L-Isoleucine + 0.000223 5-Methyltetrahydrofolate + 0.02561 dCTP + 0.02481 TTP + 0.000223 Siroheme + 5.5e-05 Bactoprenyl diphosphate + 0.006767 Fe2+ + 0.006767 fe3 + 0.001345 two linked disacharide tripeptide murein units (uncrosslinked, middle of chain) + 0.000605 two disacharide linked murein units, tripeptide crosslinked tetrapeptide (A2pm->D-ala) (middle of chain) + 0.005381 two linked disacharide tetrapeptide murein units (uncrosslinked, middle of chain) + 0.005448 two disacharide linked murein units, tetrapeptide corsslinked tetrapeptide (A2pm->D-ala) (middle of chain) + 0.000673 three disacharide linked murein units (tetrapeptide crosslinked tetrapeptide (A2pm->D-ala) & tetrapeptide corsslinked tetrapeptide (A2pm->D-ala)) (middle of chain) → 59.81 ADP + 58.8062 Phosphate + 0.7498 PPi + 59.81 H+ + Biomass  (cytosol)

8. Acetamide amidohydrolase (rxn00231), EC 3.5.1.4
   H2O + Acetamide → NH3 + Acetate  (cytosol)

9. Acetyl-CoA:glycine C-acetyltransferase (rxn00273), EC 2.3.1.29
   CoA + 2-Amino-acetoacetate → Acetyl-CoA + Glycine  (cytosol)

10. Acetyl-CoA:maltose O-acetyltransferase (rxn01133), EC 2.3.1.79
   Acetyl-CoA + Maltose → CoA + Acetyl-maltose  (cytosol)

11. Acetyl-CoA:kanamycin-B N6'-acetyltransferase (rxn01379), EC 2.3.1.82
   Acetyl-CoA + Bekanamycin → CoA + H+ + N6'-Acetylkanamycin-B  (cytosol)

12. Acyl-CoA:beta-D-galactoside 6-acetyltransferase (rxn06190), EC 2.3.1.18
   Acetyl-CoA + beta-D-Galactoside → CoA + 6-Acetyl-beta-D-galactoside  (cytosol)

13. Acetyl-CoA:2-deoxystreptamine-antibiotic N3'-acetyltransferase (rxn06660), EC 2.3.1.81
   Acetyl-CoA + 2-Deoxystreptamine antibiotic → CoA + N3'-Acetyl-2-deoxystreptamine antibiotic  (cytosol)

14. D-glucose O-acetyltransferase (rxn08607), EC 2.3.1.79
   Acetyl-CoA + D-Glucose → CoA + 6-Acetyl-D-glucose  (cytosol)

15. fatty acyl-CoA synthase (n-C8:0CoA), lumped reaction (rxn09421), EC 2.3.1.86
   6 NADPH + Acetyl-CoA + 9 H+ + 3 Malonyl-CoA → 3 H2O + 6 NADP + 3 CoA + 3 CO2 + Octanoyl-CoA  (cytosol)

16. fatty acyl-CoA synthase (n-C10:0CoA) (rxn09441), EC 2.3.1.86
   2 NADPH + 3 H+ + Malonyl-CoA + Octanoyl-CoA → H2O + 2 NADP + CoA + CO2 + Decanoyl-CoA  (cytosol)

17. fatty-acyl-CoA synthase (n-C12:0CoA) (rxn09438), EC 2.3.1.86
   2 NADPH + 3 H+ + Malonyl-CoA + Decanoyl-CoA → H2O + 2 NADP + CoA + CO2 + Lauroyl-CoA  (cytosol)

18. fatty-acyl-CoA synthase (n-C14:0CoA) (rxn09435), EC 2.3.1.86
   2 NADPH + 3 H+ + Malonyl-CoA + Lauroyl-CoA → H2O + 2 NADP + CoA + CO2 + Myristoyl-CoA  (cytosol)

19. G3POA_BS (rxn05269), EC 2.3.1.15
   Glycerol-3-phosphate + 0.1 Palmitoyl-CoA + 0.03 strcoa + 0.03 Myristoyl-CoA + 0.07 fa11coa + 0.17 fa12coa + 0.01 fa1coa + 0.2 fa3coa + 0.34 fa4coa + 0.05 fa6coa ⇌ CoA + 0.01 1ag3p_BS  (cytosol)

20. glycerol-3-phosphate O-acyltransferase (rxn10410), EC 2.3.1.15
   Glycerol-3-phosphate + 0.1 Palmitoyl-CoA + 0.03 strcoa + 0.03 Myristoyl-CoA + 0.07 Iso-C17:0 CoA + 0.17 Anteiso-C17:0 CoA + 0.01 Iso-C14:0 CoA + 0.2 Iso-C15:0 CoA + 0.34 Anteiso-C15:0 CoA + 0.05 Iso-C16:0 CoA ⇌ CoA + 0.01 1ag3p_BS  (cytosol)

21. tetradecanoyl-ACP:[acyl-carrier-protein] transferase (rxn05457), EC 2.3.1.1
   CoA + Myristoyl-ACP ⇌ Myristoyl-CoA + ACP  (cytosol)

22. fatty-acyl-CoA synthase (n-C16:0CoA) (rxn09431), EC 2.3.1.86
   2 NADPH + 3 H+ + Malonyl-CoA + Myristoyl-CoA → H2O + 2 NADP + CoA + CO2 + Palmitoyl-CoA  (cytosol)

23. fatty-acyl-CoA synthase (n-C18:0CoA) (rxn09427), EC 2.3.1.86
   2 NADPH + 3 H+ + Malonyl-CoA + Palmitoyl-CoA → H2O + 2 NADP + CoA + CO2 + strcoa  (cytosol)

24. stearoyl-1-acylglycerol-3-phosphate O-acyltransferase (rxn10213), EC 2.3.1.51
   strcoa + 1-octadecanoyl-sn-glycerol 3-phosphate → CoA + 1,2-dioctadecanoyl-sn-glycerol 3-phosphate  (cytosol)

25. CDP-diacylglycerol synthetase (n-C18:0) (rxn08311), EC 2.7.7.41
   CTP + 1,2-dioctadecanoyl-sn-glycerol 3-phosphate ⇌ PPi + CDP-1,2-dioctadecanoylglycerol  (cytosol)

26. Phosphatidylglycerol synthase (n-C18:0) (rxn09113), EC 2.7.8.5
   Glycerol-3-phosphate + CDP-1,2-dioctadecanoylglycerol ⇌ CMP + Phosphatidylglycerophosphate dioctadecanoyl  (cytosol)

27. palmitoyl-glycerol-3-phosphate O-acyltransferase (rxn10202), EC 2.3.1.15
   Glycerol-3-phosphate + Palmitoyl-CoA → CoA + 1-hexadecanoyl-sn-glycerol 3-phosphate  (cytosol)

28. 1-hexadecanoyl-sn-glycerol 3-phosphate O-acyltransferase (n-C16:0) (rxn08086), EC 2.3.1.51
   Palmitoyl-ACP + 1-hexadecanoyl-sn-glycerol 3-phosphate → ACP + 1,2-dihexadecanoyl-sn-glycerol 3-phosphate  (cytosol)

29. 1-tetradec-7-enoyl-sn-glycerol 3-phosphate O-acyltransferase (n-C14:1) (rxn08085), EC 2.3.1.51
   Tetradecenoyl-ACP + 1-tetradec-7-enoyl-sn-glycerol 3-phosphate ⇌ ACP + 1,2-ditetradec-7-enoyl-sn-glycerol 3-phosphate  (cytosol)

30. 1-octadec-7-enoyl-sn-glycerol 3-phosphate O-acyltransferase (n-C18:1) (rxn08089), EC 2.3.1.51
   Octadecenoyl-ACP + 1-octadec-11-enoyl-sn-glycerol 3-phosphate ⇌ ACP + 1,2-dioctadec-11-enoyl-sn-glycerol 3-phosphate  (cytosol)

31. glycerol-3-phosphate acyltransferase (C14:1) (rxn08548), EC 2.3.1.15
   Glycerol-3-phosphate + Tetradecenoyl-ACP ⇌ ACP + 1-tetradec-7-enoyl-sn-glycerol 3-phosphate  (cytosol)

32. glycerol-3-phosphate acyltransferase (C18:1) (rxn08552), EC 2.3.1.15
   Glycerol-3-phosphate + Octadecenoyl-ACP ⇌ ACP + 1-octadec-11-enoyl-sn-glycerol 3-phosphate  (cytosol)

33. Lysophospholipase L1 (2-acylglycerophosphotidate, n-C18:1) (periplasm) (rxn08802), EC 3.1.1.5
   H2O + 1-octadec-11-enoyl-sn-glycerol 3-phosphate → H+ + Glycerol-3-phosphate + octadecenoate  (cytosol)

34. glycerol-3-phosphate acyltransferase (C12:0) (rxn08546), EC 2.3.1.15
   Glycerol-3-phosphate + Dodecanoyl-ACP → ACP + 1-dodecanoyl-sn-glycerol 3-phosphate  (cytosol)

35. 1-tetradecanoyl-sn-glycerol 3-phosphate O-acyltransferase (n-C12:0) (rxn08083), EC 2.3.1.51
   Dodecanoyl-ACP + 1-dodecanoyl-sn-glycerol 3-phosphate → ACP + 1,2-didodecanoyl-sn-glycerol 3-phosphate  (cytosol)

36. CDP-diacylglycerol synthetase (n-C12:0) (rxn08306), EC 2.7.7.41
   CTP + 1,2-didodecanoyl-sn-glycerol 3-phosphate ⇌ PPi + CDP-1,2-didodecanoylglycerol  (cytosol)

37. Phosphatidylglycerol synthase (n-C12:0) (rxn09108), EC 2.7.8.5
   Glycerol-3-phosphate + CDP-1,2-didodecanoylglycerol ⇌ CMP + Phosphatidylglycerophosphate didodecanoyl  (cytosol)

38. Lysophospholipase L1 (2-acylglycerophosphotidate, n-C12:0) (periplasm) (rxn08796), EC 3.1.1.5
   H2O + 1-dodecanoyl-sn-glycerol 3-phosphate → H+ + Glycerol-3-phosphate + ddca  (cytosol)

39. glycerol-3-phosphate acyltransferase (C14:0) (rxn08547), EC 2.3.1.15
   Glycerol-3-phosphate + Myristoyl-ACP → ACP + 1-tetradecanoyl-sn-glycerol 3-phosphate  (cytosol)

40. 1-tetradecanoyl-sn-glycerol 3-phosphate O-acyltransferase (n-C14:0) (rxn08084), EC 2.3.1.51
   Myristoyl-ACP + 1-tetradecanoyl-sn-glycerol 3-phosphate → ACP + 1,2-ditetradecanoyl-sn-glycerol 3-phosphate  (cytosol)

41. CDP-diacylglycerol synthetase (n-C14:0) (rxn08307), EC 2.7.7.41
   CTP + 1,2-ditetradecanoyl-sn-glycerol 3-phosphate ⇌ PPi + CDP-1,2-ditetradecanoylglycerol  (cytosol)

42. Phosphatidylglycerol synthase (n-C14:0) (rxn09109), EC 2.7.8.5
   Glycerol-3-phosphate + CDP-1,2-ditetradecanoylglycerol ⇌ CMP + Phosphatidylglycerophosphate ditetradecanoyl  (cytosol)

43. Lysophospholipase L1 (2-acylglycerophosphotidate, n-C14:0) (periplasm) (rxn08797), EC 3.1.1.5
   H2O + 1-tetradecanoyl-sn-glycerol 3-phosphate → H+ + Glycerol-3-phosphate + Myristic acid  (cytosol)

44. glycerol-3-phosphate acyltransferase (C16:0) (rxn08549), EC 2.3.1.15
   Glycerol-3-phosphate + Palmitoyl-ACP → ACP + 1-hexadecanoyl-sn-glycerol 3-phosphate  (cytosol)

45. Lysophospholipase L1 (2-acylglycerophosphotidate, n-C16:0) (periplasm) (rxn08799), EC 3.1.1.5
   H2O + 1-hexadecanoyl-sn-glycerol 3-phosphate → H+ + Glycerol-3-phosphate + Palmitate  (cytosol)

46. glycerol-3-phosphate acyltransferase (C16:1) (rxn08550), EC 2.3.1.15
   Glycerol-3-phosphate + Hexadecenoyl-ACP → ACP + 1-hexadec-9-enoyl-sn-glycerol 3-phosphate  (cytosol)

47. 1-hexadec-7-enoyl-sn-glycerol 3-phosphate O-acyltransferase (n-C16:1) (rxn08087), EC 2.3.1.51
   Hexadecenoyl-ACP + 1-hexadec-9-enoyl-sn-glycerol 3-phosphate → ACP + 1,2-dihexadec-9-enoyl-sn-glycerol 3-phosphate  (cytosol)

48. CDP-diacylglycerol synthetase (n-C16:1) (rxn08310), EC 2.7.7.41
   CTP + 1,2-dihexadec-9-enoyl-sn-glycerol 3-phosphate ⇌ PPi + CDP-1,2-dihexadec-9-enoylglycerol  (cytosol)

49. Phosphatidylglycerol synthase (n-C16:1) (rxn09112), EC 2.7.8.5
   Glycerol-3-phosphate + CDP-1,2-dihexadec-9-enoylglycerol ⇌ CMP + Phosphatidylglycerophosphate dihexadec-9-enoyl  (cytosol)

50. Lysophospholipase L1 (2-acylglycerophosphotidate, n-C16:1) (periplasm) (rxn08800), EC 3.1.1.5
   H2O + 1-hexadec-9-enoyl-sn-glycerol 3-phosphate → H+ + Glycerol-3-phosphate + hexadecenoate  (cytosol)

51. glycerol-3-phosphate acyltransferase (C18:0) (rxn08551), EC 2.3.1.15
   Glycerol-3-phosphate + Octadecanoyl-ACP → ACP + 1-octadecanoyl-sn-glycerol 3-phosphate  (cytosol)

52. 1-octadecanoyl-sn-glycerol 3-phosphate O-acyltransferase (n-C18:0) (rxn08088), EC 2.3.1.51
   Octadecanoyl-ACP + 1-octadecanoyl-sn-glycerol 3-phosphate → ACP + 1,2-dioctadecanoyl-sn-glycerol 3-phosphate  (cytosol)

53. Lysophospholipase L1 (2-acylglycerophosphotidate, n-C18:0) (periplasm) (rxn08801), EC 3.1.1.5
   H2O + 1-octadecanoyl-sn-glycerol 3-phosphate → H+ + Glycerol-3-phosphate + ocdca  (cytosol)

54. Phosphatidylglycerol synthase (n-C14:1) (rxn09110), EC 2.7.8.5
   Glycerol-3-phosphate + CDP-1,2-ditetradec-7-enoylglycerol ⇌ CMP + Phosphatidylglycerophosphate ditetradec-7-enoyl  (cytosol)

55. Phosphatidylglycerol synthase (n-C16:0) (rxn09111), EC 2.7.8.5
   Glycerol-3-phosphate + CDP-1,2-dihexadecanoylglycerol → CMP + Phosphatidylglycerophosphate dihexadecanoyl  (cytosol)

56. Phosphatidylglycerol synthase (n-C18:1) (rxn09114), EC 2.7.8.5
   Glycerol-3-phosphate + CDP-1,2-dioctadec-11-enoylglycerol ⇌ CMP + Phosphatidylglycerophosphate dioctadec-11-enoyl  (cytosol)

57. myristoyl-glycerol-3-phosphate O-acyltransferase (rxn10203), EC 2.3.1.15
   Glycerol-3-phosphate + Myristoyl-CoA → CoA + 1-tetradecanoyl-sn-glycerol 3-phosphate  (cytosol)

58. myristoyl-1-acylglycerol-3-phosphate O-acyltransferase (rxn10212), EC 2.3.1.51
   Myristoyl-CoA + 1-tetradecanoyl-sn-glycerol 3-phosphate → CoA + 1,2-ditetradecanoyl-sn-glycerol 3-phosphate  (cytosol)

59. isoheptadecanoyl-glycerol-3-phosphate O-acyltransferase (rxn10205), EC 2.3.1.15
   Glycerol-3-phosphate + fa11coa → CoA + 1-isoheptadecanoyl-sn-glycerol 3-phosphate  (cytosol)

60. isoheptadecanoyl-1-acylglycerol-3-phosphate O-acyltransferase (rxn10214), EC 2.3.1.51
   fa11coa + 1-isoheptadecanoyl-sn-glycerol 3-phosphate → CoA + 1,2-diisoheptadecanoyl-sn-glycerol 3-phosphate  (cytosol)

61. isoheptadecanoyl-phosphatidate cytidylyltransferase (rxn10220), EC 2.7.7.41
   CTP + 1,2-diisoheptadecanoyl-sn-glycerol 3-phosphate ⇌ PPi + CDP-1,2-diisoheptadecanoylglycerol  (cytosol)

62. isoheptadecanoyl-CDPdiacylglycerol:sn-glycerol-3-phosphate 3-phosphatidyltransferase (rxn10259), EC 2.7.8.5
   Glycerol-3-phosphate + CDP-1,2-diisoheptadecanoylglycerol → CMP + Diisoheptadecanoylphosphatidylglycerophosphate  (cytosol)

63. anteisoheptadecanoyl-glycerol-3-phosphate O-acyltransferase (rxn10206), EC 2.3.1.15
   Glycerol-3-phosphate + fa12coa → CoA + 1-anteisoheptadecanoyl-sn-glycerol 3-phosphate  (cytosol)

64. anteisoheptadecanoyl-1-acylglycerol-3-phosphate O-acyltransferase (rxn10215), EC 2.3.1.51
   fa12coa + 1-anteisoheptadecanoyl-sn-glycerol 3-phosphate → CoA + 1,2-dianteisoheptadecanoyl-sn-glycerol 3-phosphate  (cytosol)

65. anteisoheptadecanoyl-phosphatidate cytidylyltransferase (rxn10221), EC 2.7.7.41
   CTP + 1,2-dianteisoheptadecanoyl-sn-glycerol 3-phosphate ⇌ PPi + CDP-1,2-dianteisoheptadecanoylglycerol  (cytosol)

66. anteisoheptadecanoyl-CDPdiacylglycerol:sn-glycerol-3-phosphate 3-phosphatidyltransferase (rxn10260), EC 2.7.8.5
   Glycerol-3-phosphate + CDP-1,2-dianteisoheptadecanoylglycerol → CMP + Dianteisoheptadecanoylphosphatidylglycerophosphate  (cytosol)

67. isotetradecanoyl-glycerol-3-phosphate O-acyltransferase (rxn10207), EC 2.3.1.15
   Glycerol-3-phosphate + fa1coa → CoA + 1-isotetradecanoyl-sn-glycerol 3-phosphate  (cytosol)

68. isotetradecanoyl-1-acylglycerol-3-phosphate O-acyltransferase (rxn10216), EC 2.3.1.51
   fa1coa + 1-isotetradecanoyl-sn-glycerol 3-phosphate → CoA + 1,2-diisotetradecanoyl-sn-glycerol 3-phosphate  (cytosol)

69. isotetradecanoyl-phosphatidate cytidylyltransferase (rxn10222), EC 2.7.7.41
   CTP + 1,2-diisotetradecanoyl-sn-glycerol 3-phosphate ⇌ PPi + CDP-1,2-diisotetradecanoylglycerol  (cytosol)

70. isotetradecanoyl-CDPdiacylglycerol:sn-glycerol-3-phosphate 3-phosphatidyltransferase (rxn10261), EC 2.7.8.5
   Glycerol-3-phosphate + CDP-1,2-diisotetradecanoylglycerol → CMP + Diisotetradecanoylphosphatidylglycerophosphate  (cytosol)

71. isopentadecanoyl-glycerol-3-phosphate O-acyltransferase (rxn10208), EC 2.3.1.15
   Glycerol-3-phosphate + fa3coa → CoA + 1-isopentadecanoyl-sn-glycerol 3-phosphate  (cytosol)

72. isopentadecanoyl-1-acylglycerol-3-phosphate O-acyltransferase (rxn10217), EC 2.3.1.51
   fa3coa + 1-isopentadecanoyl-sn-glycerol 3-phosphate → CoA + 1,2-diisopentadecanoyl-sn-glycerol 3-phosphate  (cytosol)

73. isopentadecanoyl-phosphatidate cytidylyltransferase (rxn10223), EC 2.7.7.41
   CTP + 1,2-diisopentadecanoyl-sn-glycerol 3-phosphate ⇌ PPi + CDP-1,2-diisopentadecanoylglycerol  (cytosol)

74. isopentadecanoyl-CDPdiacylglycerol:sn-glycerol-3-phosphate 3-phosphatidyltransferase (rxn10262), EC 2.7.8.5
   Glycerol-3-phosphate + CDP-1,2-diisopentadecanoylglycerol → CMP + Diisopentadecanoylphosphatidylglycerophosphate  (cytosol)

75. anteisopentadecanoyl-glycerol-3-phosphate O-acyltransferase (rxn10209), EC 2.3.1.15
   Glycerol-3-phosphate + fa4coa → CoA + 1-anteisopentadecanoyl-sn-glycerol 3-phosphate  (cytosol)

76. anteisopentadecanoyl-1-acylglycerol-3-phosphate O-acyltransferase (rxn10218), EC 2.3.1.51
   fa4coa + 1-anteisopentadecanoyl-sn-glycerol 3-phosphate → CoA + 1,2-dianteisopentadecanoyl-sn-glycerol 3-phosphate  (cytosol)

77. anteisopentadecanoyl-phosphatidate cytidylyltransferase (rxn10224), EC 2.7.7.41
   CTP + 1,2-dianteisopentadecanoyl-sn-glycerol 3-phosphate ⇌ PPi + CDP-1,2-dianteisopentadecanoylglycerol  (cytosol)

78. anteisopentadecanoyl-CDPdiacylglycerol:sn-glycerol-3-phosphate 3-phosphatidyltransferase (rxn10263), EC 2.7.8.5
   Glycerol-3-phosphate + CDP-1,2-dianteisopentadecanoylglycerol → CMP + Dianteisopentadecanoylphosphatidylglycerophosphate  (cytosol)

79. isohexadecanoyl-glycerol-3-phosphate O-acyltransferase (rxn10210), EC 2.3.1.15
   Glycerol-3-phosphate + fa6coa → CoA + 1-isohexadecanoyl-sn-glycerol 3-phosphate  (cytosol)

80. isohexadecanoyl-1-acylglycerol-3-phosphate O-acyltransferase (rxn10219), EC 2.3.1.51
   fa6coa + 1-isohexadecanoyl-sn-glycerol 3-phosphate → CoA + 1,2-diisohexadecanoyl-sn-glycerol 3-phosphate  (cytosol)

81. isohexadecanoyl-phosphatidate cytidylyltransferase (rxn10225), EC 2.7.7.41
   CTP + 1,2-diisohexadecanoyl-sn-glycerol 3-phosphate ⇌ PPi + CDP-1,2-diisohexadecanoylglycerol  (cytosol)

82. isohexadecanoyl-CDPdiacylglycerol:sn-glycerol-3-phosphate 3-phosphatidyltransferase (rxn10264), EC 2.7.8.5
   Glycerol-3-phosphate + CDP-1,2-diisohexadecanoylglycerol → CMP + Diisohexadecanoylphosphatidylglycerophosphate  (cytosol)

83. fatty-acid-CoA ligase (octadecanoate transport via vectoral Co-A coupling) (rxn08454), EC 6.2.1.3
   ATP + CoA + H+ + ocdca → PPi + AMP + strcoa  (cytosol)

84. fatty-acid-CoA ligase (hexadecenoate transport via vectoral Co-A coupling) (rxn08453), EC 6.2.1.3
   ATP + CoA + H+ + hexadecenoate → PPi + AMP + Hexadecenoyl-CoA  (cytosol)

85. palmitoyl-1-acylglycerol-3-phosphate O-acyltransferase (rxn10211), EC 2.3.1.51
   Palmitoyl-CoA + 1-hexadecanoyl-sn-glycerol 3-phosphate → CoA + 1,2-dihexadecanoyl-sn-glycerol 3-phosphate  (cytosol)

86. CDP-diacylglycerol synthetase (n-C16:0) (rxn08309), EC 2.7.7.41
   CTP + 1,2-dihexadecanoyl-sn-glycerol 3-phosphate ⇌ PPi + CDP-1,2-dihexadecanoylglycerol  (cytosol)

87. fatty-acid-CoA ligase (dodecanoate transport via vectoral Co-A coupling) (rxn08449), EC 6.2.1.3
   ATP + CoA + H+ + ddca → PPi + AMP + Lauroyl-CoA  (cytosol)

88. fatty-acid-CoA ligase (octadecenoate transport via vectoral Co-A coupling) (rxn08455), EC 6.2.1.3
   ATP + CoA + H+ + octadecenoate → PPi + AMP + Octadecenoyl-CoA  (cytosol)

89. Lysophospholipase L1 (2-acylglycerophosphotidate, n-C14:1) (periplasm) (rxn08798), EC 3.1.1.5
   H2O + 1-tetradec-7-enoyl-sn-glycerol 3-phosphate → H+ + Glycerol-3-phosphate + tetradecenoate  (cytosol)

90. fatty-acid-CoA ligase (tetradecenoate transport via vectoral Co-A coupling) (rxn08451), EC 6.2.1.3
   ATP + CoA + H+ + tetradecenoate → PPi + AMP + Tetradecenoyl-CoA  (cytosol)

91. CDP-diacylglycerol synthetase (n-C18:1) (rxn08312), EC 2.7.7.41
   CTP + 1,2-dioctadec-11-enoyl-sn-glycerol 3-phosphate ⇌ PPi + CDP-1,2-dioctadec-11-enoylglycerol  (cytosol)

92. CDP-diacylglycerol synthetase (n-C14:1) (rxn08308), EC 2.7.7.41
   CTP + 1,2-ditetradec-7-enoyl-sn-glycerol 3-phosphate ⇌ PPi + CDP-1,2-ditetradec-7-enoylglycerol  (cytosol)

93. Acetyl-CoA:histone acetyltransferase (rxn11984), EC 2.3.1.48
   Acetyl-CoA + Histone-L-lysine → CoA + Acetylhistone  (cytosol)

94. acetyl-CoA:phosphinothricin N-acetyltransferase (rxn14279), EC 2.3.1.183
   Acetyl-CoA + Phosphinothricin ⇌ CoA + N-Acetylphinothricin  (cytosol)

95. D-Glucose-6-phosphate ketol-isomerase (rxn00558), EC 5.3.1.9
   D-glucose-6-phosphate ⇌ D-fructose-6-phosphate  (cytosol)

96. Pyrophosphate:D-fructose-6-phosphate 1-phosphotransferase (rxn00551), EC 2.7.1.90
   PPi + D-fructose-6-phosphate → Phosphate + H+ + D-fructose-1,6-bisphosphate  (cytosol)

97. CTP:D-fructose-6-phosphate 1-phosphotransferase (rxn00554), EC 2.7.1.11
   CTP + D-fructose-6-phosphate → CDP + D-fructose-1,6-bisphosphate  (cytosol)

98. CTP:pyruvate O2-phosphotransferase (rxn00411), EC 2.7.1.40
   Phosphoenolpyruvate + CDP → Pyruvate + CTP  (cytosol)

99. Cystathionine L-homocysteine-lyase (deaminating) (rxn00950), EC 4.4.1.8
   H2O + Cystathionine ⇌ NH3 + Pyruvate + Homocysteine  (cytosol)

100. 2-Acetolactate pyruvate-lyase (carboxylating) (rxn02185), EC 2.2.1.6
   TPP + ALCTT ⇌ Pyruvate + 2-Hydroxyethyl-ThPP  (cytosol)

101. rxn05938, EC 1.2.7.1
   CoA + Pyruvate + Oxidizedferredoxin → CO2 + Acetyl-CoA + H+ + Reducedferredoxin  (cytosol)

102. L-Glutamate:ferredoxin oxidoreductase (transaminating) (rxn05760), EC 1.4.7.1
   2 L-Glutamate + Oxidizedferredoxin ⇌ 2-Oxoglutarate + L-Glutamine + 2 H+ + Reducedferredoxin  (cytosol)

103. 4-Hydroxy-L-glutamate:2-oxoglutarate aminotransferase (rxn02339), EC 2.6.1.23, 2.6.1.1
   2-Oxoglutarate + 4-Hydroxy-L-glutamate ⇌ L-Glutamate + 4-Hydroxy-2-oxoglutarate  (cytosol)

104. 10-Formyltetrahydrofolate:L-glutamate ligase (ADP-forming) (rxn01210), EC 6.3.2.12, 6.3.2.17
   ATP + L-Glutamate + 10-Formyltetrahydrofolate → ADP + Phosphate + H+ + 10-Formyl-THF-L-glutamate  (cytosol)

105. 10-Formyltetrahydrofolyl L-glutamate:L-glutamate gamma-ligase (rxn06882), EC 6.3.2.17
   ATP + L-Glutamate + 10-Formyl-THF-L-glutamate → ADP + Phosphate + H+ + 10-Formyl-THF-polyglutamate  (cytosol)

106. D-Lysine:2-oxoglutarate aminotransferase (rxn11943), EC 2.6.1.21
   2-Oxoglutarate + D-Lysine ⇌ L-Glutamate + 2-Oxo-6-aminocaproate  (cytosol)

107. 2-oxoglutarate synthase (rev) (rxn05939), EC 1.2.7.3
   CO2 + H+ + Succinyl-CoA + Reducedferredoxin ⇌ CoA + 2-Oxoglutarate + Oxidizedferredoxin  (cytosol)

108. rxn11732, EC 1.1.1.95
   NADH + 2-Oxoglutarate + H+ → NAD + 2-Hydroxyglutarate  (cytosol)

109. Reduced ferredoxin:H+ oxidoreductase (rxn05759), EC 1.12.7.2
   2 Oxidizedferredoxin + H2 → 2 H+ + 2 Reducedferredoxin  (cytosol)

110. Ferredoxin:NADP+ oxidoreductase (rxn05937), EC 1.18.1.2
   NADP + H+ + Reducedferredoxin ⇌ NADPH + Oxidizedferredoxin  (cytosol)

111. 2-oxobutanoate:ferredoxin 2-oxidoreductase (CoA-propionylating) (rxn05940), EC 1.2.7.1, 1.2.7.2
   CoA + 2-Oxobutyrate + Oxidizedferredoxin ⇌ CO2 + H+ + Propionyl-CoA + Reducedferredoxin  (cytosol)

112. 3-(indol-3-yl)pyruvate:ferredoxin oxidoreductase (rxn07193), EC 1.2.7.8
   CO2 + H+ + S-2-(Indol-3-yl)acetyl-CoA + Reducedferredoxin → CoA + Indolepyruvate + Oxidizedferredoxin  (cytosol)

113. PDH2 (rxn10951), EC 1.2.7.1
   CoA + Pyruvate + FMN + H+ → CO2 + Acetyl-CoA + FMNH2  (cytosol)

114. TMDSf (rxn11007), EC 2.1.1.45
   5-10-Methylenetetrahydrofolate + dUMP + FMNH2 ⇌ FMN + Tetrahydrofolate + dTMP  (cytosol)

115. Hypothetical enzyme (rxn13147)
   H2O + Pyruvate + Glyceraldehyde3-phosphate → Phosphate + CO2 + 1-Deoxy-D-xylulose  (cytosol)

116. thiazole synthesis from xylulose (rxn10816)
   L-Tyrosine + L-Cysteine + 1-Deoxy-D-xylulose → H2O + CO2 + NH3 + Pyruvate + 2 H+ + 4-Methyl-5--2-hydroxyethyl-thiazole + 4-Hydroxy-benzylalcohol  (cytosol)

117. rxn90004, EC 2.7.1.40
   Pyruvate + dCTP ⇌ Phosphoenolpyruvate + dCDP  (cytosol)

118. UTP:pyruvate O2-phosphotransferase (rxn00460), EC 2.7.1.40
   UDP + Phosphoenolpyruvate → Pyruvate + UTP  (cytosol)

119. rxn90005, EC 2.7.1.40
   Pyruvate + TTP ⇌ Phosphoenolpyruvate + dTDP  (cytosol)

120. ITP:pyruvate O2-phosphotransferase (rxn00517), EC 2.7.1.40
   Phosphoenolpyruvate + IDP → Pyruvate + ITP  (cytosol)

121. ITP:D-fructose-6-phosphate 1-phosphotransferase (rxn00557), EC 2.7.1.11
   ITP + D-fructose-6-phosphate → IDP + D-fructose-1,6-bisphosphate  (cytosol)

122. adentylate kinase (ITP) (rxn08067), EC 2.7.4.3
   AMP + ITP ⇌ ADP + IDP  (cytosol)

123. ITP:Sedoheptulose 7-phosphate 1-phosphotransferase (rxn01348), EC 2.7.1.11
   ITP + Sedoheptulose7-phosphate → IDP + Sedoheptulose 1,7-bisphosphate  (cytosol)

124. UTP:D-fructose-6-phosphate 1-phosphotransferase (rxn00556), EC 2.7.1.11
   UTP + D-fructose-6-phosphate → UDP + D-fructose-1,6-bisphosphate  (cytosol)

125. UTP:Sedoheptulose 7-phosphate 1-phosphotransferase (rxn01347), EC 2.7.1.11
   UTP + Sedoheptulose7-phosphate → UDP + Sedoheptulose 1,7-bisphosphate  (cytosol)

126. UDP-N-acetylglucosamine diphosphorylase (rxn09486), EC 2.7.7.23
   UTP + N-Acetyl-D-glucosamine1-phosphate ⇌ PPi + UDP-N-acetyl-D-galactosamine  (cytosol)

127. UDP-N-acetyl-D-galactosamine pyrophosphohydrolase (periplasm) (rxn09340), EC 3.6.1.45
   H2O + UDP-N-acetyl-D-galactosamine → UMP + N-Acetyl-D-galactosamine 1-phosphate  (cytosol)

128. UDPMurAc(oyl-L-Ala-D-gamma-Glu-L-Lys-D-Ala-D-Ala):undecaprenyl- (rxn03902), EC 2.7.8.13
   Undecaprenylphosphate + UDP-N-acetylmuramoyl-L-alanyl-D-glutamyl-L-lysyl-D-alanyl-D-alanine ⇌ UMP + N-acetylmuramoyl-L-alanyl-D-glutamyl-L-lysyl-D-alanyl-D-alanine-diphosphoundecaprenol  (cytosol)

129. UDP-N-acetylglucosamine-N-acetylmuramyl-(pentapeptide)pyrophosphoryl-undecaprenol N-acetylglucosamine transferase (rxn03405), EC 2.4.1.227
   UDP-N-acetylglucosamine + N-acetylmuramoyl-L-alanyl-D-glutamyl-L-lysyl-D-alanyl-D-alanine-diphosphoundecaprenol ⇌ UDP + Undecaprenyl-diphospho-N-acetylmuramoyl-(N-acetylglucosamine)-L-alanyl-D-glutamyl-L-lysyl-D-alanyl-D-alanine  (cytosol)

130. Undecaprenyl-diphospho-N-acetylmuramoyl-(N-acetylglucosamine)- (rxn03406), EC 6.3.1.2
   ATP + NH3 + Undecaprenyl-diphospho-N-acetylmuramoyl-(N-acetylglucosamine)-L-alanyl-D-glutamyl-L-lysyl-D-alanyl-D-alanine → ADP + Phosphate + H+ + Undecaprenyl-diphospho-N-acetylmuramoyl-(N-acetylglucosamine)-L-alanyl-D-glutaminyl-L-lysyl-D-alanyl-D-alanine  (cytosol)

131. 4-hydroxy-benzyl-alcohol dehydrogenase (rxn12239)
   NAD + 4-Hydroxy-benzylalcohol ⇌ NADH + H+ + p-Hydroxybenzaldehyde  (cytosol)

132. (S)-2-Aceto-2-hydroxybutanoate pyruvate-lyase (carboxylating) (rxn03194), EC 2.2.1.6
   2-Oxobutyrate + 2-Hydroxyethyl-ThPP → TPP + 2-Aceto-2-hydroxybutanoate  (cytosol)

133. D-xylulose-5-phosphate:thiamin diphosphate (rxn04676), EC 2.2.1.1, 2.2.1.3
   TPP + D-Xylulose5-phosphate ⇌ Glyceraldehyde3-phosphate + 2-(1,2-Dihydroxyethyl)-TPP  (cytosol)

134. D-Sedoheptulose-7-phosphate:thiamin diphosphate (rxn04678), EC 2.2.1.1
   TPP + Sedoheptulose7-phosphate ⇌ ribose-5-phosphate + 2-(1,2-Dihydroxyethyl)-TPP  (cytosol)

135. CTP:Sedoheptulose 7-phosphate 1-phosphotransferase (rxn01346), EC 2.7.1.11
   CTP + Sedoheptulose7-phosphate → CDP + Sedoheptulose 1,7-bisphosphate  (cytosol)

136. ribonucleoside-triphosphate reductase (CTP) (flavodoxin) (rxn09237)
   CTP + flavodoxin (reduced) ⇌ H2O + dCTP + flavodoxin (oxidized)  (cytosol)

137. flavodoxin reductase (NADPH) (rxn08519), EC 1.18.1.2
   NADPH + H+ + flavodoxin (oxidized) ⇌ NADP + flavodoxin (reduced)  (cytosol)

138. ribonucleoside-triphosphate reductase (ATP) (flavodoxin) (rxn09235)
   ATP + flavodoxin (reduced) ⇌ H2O + dATP + flavodoxin (oxidized)  (cytosol)

139. rxn90003, EC 2.7.2.3
   H+ + dATP + 3-Phosphoglycerate ⇌ dADP + 1,3-Bisphospho-D-glycerate  (cytosol)

140. rxn90002, EC 2.7.2.3
   H+ + 3-Phosphoglycerate + dGTP ⇌ 1,3-Bisphospho-D-glycerate + dGDP  (cytosol)

141. mevalonate kinase (ctp) (rxn09616), EC 2.7.1.36
   CTP + Mevalonic acid → CDP + 5-phosphomevalonate  (cytosol)

142. phosphopantothenate-cysteine ligase (rxn10003), EC 6.3.2.5
   CTP + L-Cysteine + 4-phosphopantothenate → Phosphate + H+ + CDP + (R)-4'-Phosphopantothenoyl-L-cysteine  (cytosol)

143. D-Mannose-6-phosphate ketol-isomerase (rxn00559), EC 5.3.1.8
   D-mannose-6-phosphate ⇌ D-fructose-6-phosphate  (cytosol)

144. trans-1,2-dihydrobenzene-1,2-diol:NADP+ oxidoreductase (rxn00585), EC 1.3.1.20
   NADP + trans-1,2-Dihydrobenzene-1,2-diol → NADPH + H+ + Catechol  (cytosol)

145. Glycerophosphodiester glycerophosphohydrolase (rxn00622), EC 3.1.4.46
   H2O + Glycerophosphodiester → Alcohol + Glycerol-3-phosphate  (cytosol)

146. sn-Glycero-3-phospho-1-inositol glycerophosphohydrolase (rxn00889), EC 3.1.4.44, 3.1.4.46
   H2O + sn-glycero-3-Phospho-1-inositol → Glycerol-3-phosphate + L-Inositol  (cytosol)

147. 5-Methyltetrahyfrofolate:(acceptor) oxidoreductase (rxn00909), EC 1.5.1.20, 1.7.99.5
   5-10-Methylenetetrahydrofolate + FADH2 ⇌ FAD + 5-Methyltetrahydrofolate  (cytosol)

148. Phenol sulfate sulfohydrolase (rxn00925), EC 3.1.6.1
   H2O + Arylsulfate → Sulfate + H+ + Phenol  (cytosol)

149. S-(5-deoxy-D-ribos-5-yl)-L-homocysteine homocysteine-lyase (rxn00955), EC 4.4.1.21
   H2O + S-Ribosylhomocysteine → D-Ribose + Homocysteine  (cytosol)

150. citrate hydro-lyase (rxn00973), EC 4.2.1.3
   Citrate ⇌ Isocitrate  (cytosol)

151. Lactose 6-phosphate galactohydrolase (rxn01228), EC 3.2.1.23
   H2O + Lactose-6-phosphate → Phosphate + H+ + LACT  (cytosol)

152. Lactose galactohydrolase (rxn00816), EC 3.2.1.108, 3.2.1.23
   H2O + LACT → D-Glucose + Galactose  (cytosol)

153. Amylomaltase (maltohexaose) (rxn08129), EC 2.4.1.25
   Maltose + Maltohexaose ⇌ D-Glucose + Maltoheptaose  (cytosol)

154. Glucokinase (rxn09502), EC 2.7.1.2
   ATP + D-Glucose → ADP + beta-D-Glucose 6-phosphate  (cytosol)

155. beta-glucosidase (methyl-alpha-D-glucoside) (rxn09978), EC 3.2.1.21
   H2O + alpha-Methyl-D-glucoside ⇌ D-Glucose + Methanol  (cytosol)

156. beta-glucosidase (rxn09979), EC 3.2.1.21
   H2O + beta-Methylglucoside ⇌ D-Glucose + Methanol  (cytosol)

157. aldose-1-epimerase (rxn08582), EC 5.1.3.3
   beta D-Galactose ⇌ Galactose  (cytosol)

158. Dihydrolipoamide:NAD+ oxidoreductase (rxn01241), EC 1.8.1.4
   NAD + Dihydrolipoamide ⇌ NADH + H+ + Lipoamide  (cytosol)

159. 3-methyl-2-oxobutanoate:[dihydrolipoyllysine-residue (rxn01244), EC 1.2.4.4
   H+ + 3-Methyl-2-oxobutanoate + Lipoamide → CO2 + S-(2-Methylpropionyl)-dihydrolipoamide  (cytosol)

160. 4-methyl-2-oxopentanoate:[dihydrolipoyllysine-residue (rxn01245), EC 1.2.4.4
   H+ + 4MOP + Lipoamide → CO2 + S-(3-Methylbutanoyl)-dihydrolipoamide  (cytosol)

161. (S)-3-Methyl-2-oxopentanoate:[dihydrolipoyllysine-residue (rxn02950), EC 1.2.4.4
   H+ + Lipoamide + 3MOP → CO2 + S-(2-Methylbutanoyl)-dihydrolipoamide  (cytosol)

162. 4-methyl-2-oxopentanoate:[dihydrolipoyllysine-residue (rxn06031), EC 1.2.4.4
   H+ + 4MOP + Lipoamide → CO2 + S-(3-Methylbutanoyl)-dihydrolipoamide-E  (cytosol)

163. (S)-3-Methyl-2-oxopentanoate:[dihydrolipoyllysine-residue (rxn06621), EC 1.2.4.4
   H+ + Lipoamide + 3MOP → CO2 + S-(2-Methylbutanoyl)-dihydrolipoamide-E  (cytosol)

164. ATP:streptomycin 3''-adenylyltransferase (rxn01594), EC 2.7.7.47
   ATP + Streptomycin → PPi + 3''-Adenylylstreptomycin  (cytosol)

165. Pyrimidine-nucleoside:orthophosphate alpha-D-ribosyltransferase (rxn01650), EC 2.4.2.2
   Phosphate + N-D-Ribosylpyrimidine ⇌ Pyrimidine + Ribose 1-phosphate  (cytosol)

166. Purine nucleoside:orthophosphate ribosyltransferase (rxn01684), EC 2.4.2.1
   Phosphate + H+ + Nebularine ⇌ Purine + Ribose 1-phosphate  (cytosol)

167. Shikimate:NADP+ 5-oxidoreductase (rxn01741), EC 1.1.1.25
   NADPH + H+ + 5-Dehydroshikimate → NADP + Shikimate  (cytosol)

168. 2-Acyl-sn-glycero-3-phosphocholine acylhydrolase (rxn01982), EC 3.1.1.5
   H2O + 3-Lysolecithin → Carboxylic acid + H+ + Glycerophosphocholine  (cytosol)

169. D-O-Phosphoserine phosphohydrolase (rxn02046), EC 3.1.3.3
   H2O + D-O-Phosphoserine → Phosphate + H+ + D-Serine  (cytosol)

170. 2-Acetolactate methylmutase (rxn02187), EC 5.4.99.3, 1.1.1.86
   2-Oxo-3-hydroxyisovalerate → ALCTT  (cytosol)

171. 3'-Ribonucleotide phosphohydrolase (rxn02195), EC 3.1.3.6
   H2O + 3'-Ribonucleotide → Phosphate + H+ + Ribonucleoside  (cytosol)

172. (2R,3S)-2,3-dimethylmalate hydro-lyase (dimethylmaleate-forming) (rxn02203), EC 4.2.1.85
   (2R,3S)-2,3-Dimethylmalate ⇌ H2O + Dimethylmaleic acid  (cytosol)

173. 1-Palmitoylglycerol-3-phosphate:NADP+ oxidoreductase (rxn02410), EC 1.1.1.101
   NADPH + H+ + Palmitoylglycerone phosphate → NADP + 1-Palmitoylglycerol 3-phosphate  (cytosol)

174. Nucleoside-2',3'-cyclic-phosphate 3'-nucleotidohydrolase (rxn02454), EC 3.1.4.16
   H2O + 2',3'-Cyclic nucleotide → Nucleoside 3'-phosphate  (cytosol)

175. Galactosylglycerol galactohydrolase (rxn02581), EC 3.2.1.23
   H2O + Galactosylglycerol → Glycerol + Galactose  (cytosol)

176. Digalactosylceramide galactohydrolase (rxn02822), EC 3.2.1.22
   H2O + Digalactosylceramide → Galactose + Cerebroside  (cytosol)

177. N-Acetylmuramoyl-Ala amidohydrolase (rxn02875), EC 3.5.1.28
   H2O + N-Acetylmuramoyl-Ala ⇌ L-Alanine + N-Acetyl-D-muramoate  (cytosol)

178. N-Acetylmuramoyl-Ala amidohydrolase (rxn14346), EC 3.5.1.28
   H2O + N-Acetylmuramoyl-Ala ⇌ L-Alanine + N-Acetylmuramate  (cytosol)

179. Trihexosylceramide N-acetylhexosaminohydrolase (rxn02922), EC 3.2.1.52
   H2O + Globoside → N-Acetyl-D-chondrosamine + Trihexosylceramide  (cytosol)

180. 3-Phospho-D-erythronate hydro-lyase (rxn02936), EC 4.2.1.11
   3-Phospho-D-erythronate ⇌ H2O + Phosphoenol-4-deoxy-3-tetrulosonate  (cytosol)

181. (S)-4-Amino-5-oxopentanoate:NADP+ 5-oxidoreductase (rxn02990), EC 1.2.1.41
   NADP + Phosphate + L-Glutamate1-semialdehyde ⇌ NADPH + L-Glutamyl 1-phosphate  (cytosol)

182. 1-(1-Alkenyl)-sn-glycero-3-phosphocholine acylhydrolase (rxn03102), EC 3.1.1.5
   H2O + 1-Alkenylglycerophosphocholine → H+ + Glycerophosphocholine + Alkenate  (cytosol)

183. ATP:L-methione S-adenosyltransferase (rxn03264), EC 2.5.1.6
   H2O + ATP + Selenomethionine ⇌ Phosphate + PPi + Se-Adenosylselenomethionine  (cytosol)

184. rxn03282, EC 1.1.1.1
   NAD + 5beta-Cholestane-3alpha,7alpha,26-triol ⇌ NADH + H+ + 3alpha,7alpha-Dihydroxy-5beta-cholestan-26-al  (cytosol)

185. Propanoyl-CoA:acetyl-CoA C-acyltransferase (rxn03288), EC 2.3.1.16
   CoA + 3alpha,7alpha-Dihydroxy-5beta-24-oxocholestanoyl-CoA → Propionyl-CoA + Chenodeoxyglycocholoyl-CoA  (cytosol)

186. Selenocystathionine Lysteine-lyase (deaminating) (rxn03374), EC 4.4.1.1
   H2O + Selenocystathionine ⇌ NH3 + 2-Oxobutyrate + Selenocysteine  (cytosol)

187. Se-Adenosylselenohomocysteine hydrolase (rxn03378), EC 3.3.1.1
   H2O + Se-Adenosylselenohomocysteine ⇌ Adenosine + Selenohomocysteine  (cytosol)

188. Bilirubin beta-diglucuronide glucuronosohydrolase (rxn03387), EC 3.2.1.31
   2 H2O + 4 H+ + Bilirubin-bisglucuronoside → 2 Glucuronate + D-Urobilinogen  (cytosol)

189. Bilirubin beta-diglucuronide glucuronosohydrolase (rxn11641), EC 1.-.-.-, 3.2.1.31
   2 H2O + 6 H+ + Bilirubin-bisglucuronoside + Donor ⇌ 2 Glucuronate + D-Urobilinogen + Oxidized donor  (cytosol)

190. Undecaprenyl-diphospho-N-acetylmuramoyl-(N-acetylglucosamine)- (rxn03409), EC 6.3.1.2
   ATP + NH3 + Undecaprenyl-diphospho-N-acetylmuramoyl--N-acetylglucosamine-L-ala-D-glu-meso-2-6-diaminopimeloyl-D-ala-D-ala → ADP + Phosphate + H+ + Undecaprenyl-diphospho-N-acetylmuramoyl-(N-acetylglucosamine)-L-alanyl-D-glutaminyl-meso-2,6-diaminopimeloyl-D-alanyl-D-alanine  (cytosol)

191. Gal-beta1->3GalNAc-beta1->4Gal-beta1->4Glc-beta1->1'Cer (rxn03462), EC 3.2.1.23
   H2O + GA1 → Galactose + GA2  (cytosol)